Pathway: Glyoxylate and dicarboxylate metabolism - Curtobacterium citreum
KEGG pathway ccit00630
Organism: Curtobacterium citreum (Prokaryotes > Bacteria > Actinomycetota > Curtobacterium)
The steps and any description are KEGG's general ones. This genome's genes are matched to them by orthology.
Class: Metabolism > Carbohydrate metabolism

[Reactions]
Propanoyl-CoA => (S)-Methylmalonyl-CoA. ATP + Propanoyl-CoA + HCO3- <=> ADP + Orthophosphate + (S)-Methylmalonyl-CoA (R01859, EC 6.4.1.3). Catalysed by acetyl-CoA/propionyl-CoA/long-chain acyl-CoA carboxylase, biotin carboxylase, biotin carboxyl carrier protein: QPK07_10865; propionyl-CoA/long-chain acyl-CoA carboxylase carboxyl transferase subunit: QPK07_10830.
2-Phosphoglycolate => Glycolate. 2-Phosphoglycolate + H2O <=> Glycolate + Orthophosphate (R01334, EC 3.1.3.18). Catalysed by phosphoglycolate phosphatase: QPK07_00315.
Glycolate + Oxygen <=> Glyoxylate + Hydrogen peroxide (R00475, EC 1.1.3.15). Catalysed by glycolate dehydrogenase FAD-linked subunit: QPK07_12135.
Hydrogen peroxide => Oxygen. 2 Hydrogen peroxide <=> Oxygen + 2 H2O (R00009, EC 1.11.1.6). Catalysed by catalase: QPK07_02915.
Glyoxylate + L-Glutamate => 2-Oxoglutarate + Glycine. Glycine + 2-Oxoglutarate <=> Glyoxylate + L-Glutamate (R00372, EC 2.6.1.-). Catalysed by 2-aminoadipate transaminase: QPK07_16855.
Glyoxylate => Glycine. L-Alanine + Glyoxylate <=> Pyruvate + Glycine (R00369, EC 2.6.1.-). Catalysed by 2-aminoadipate transaminase: QPK07_16855.
Glycine => L-Serine. 5,10-Methylenetetrahydrofolate + Glycine + H2O <=> Tetrahydrofolate + L-Serine (R00945, EC 2.1.2.1). Catalysed by glycine hydroxymethyltransferase: glyA (QPK07_14990).
Glycine => Ammonia. Glycine + Tetrahydrofolate + NAD+ <=> 5,10-Methylenetetrahydrofolate + Ammonia + CO2 + NADH + H+ (R01221, EC 1.4.1.27). Catalysed by glycine cleavage system P protein (glycine dehydrogenase): gcvP (QPK07_04350); dihydrolipoyl dehydrogenase: lpdA (QPK07_07510); glycine cleavage system T protein (aminomethyltransferase): gcvT (QPK07_04340); glycine cleavage system H protein: gcvH (QPK07_04345).
Acetyl-CoA + Oxaloacetate <=> Citrate. Citrate + CoA <=> Acetyl-CoA + H2O + Oxaloacetate (R00351, EC 2.3.3.1). Catalysed by citrate synthase: QPK07_04445.
Citrate <=> cis-Aconitate. Citrate <=> cis-Aconitate + H2O (R01325, EC 4.2.1.3). Catalysed by aconitate hydratase A / 2-methylisocitrate dehydratase: QPK07_07595.
cis-Aconitate <=> Isocitrate. Isocitrate <=> cis-Aconitate + H2O (R01900, EC 4.2.1.3). Catalysed by aconitate hydratase A / 2-methylisocitrate dehydratase: QPK07_07595.
2-Oxoglutarate + Glyoxylate => 2-Hydroxy-3-oxoadipate. 2-Hydroxy-3-oxoadipate + CO2 <=> 2-Oxoglutarate + Glyoxylate (R00474, EC 2.2.1.5). Catalysed by multifunctional 2-oxoglutarate metabolism enzyme: QPK07_09860.
Glycolate => Glyoxylate. Glycolate + Acceptor <=> Glyoxylate + Reduced acceptor (R00476, EC 1.1.99.14). Catalysed by glycolate dehydrogenase FAD-linked subunit: QPK07_12135.
L-Glutamate => L-Glutamine. ATP + L-Glutamate + Ammonia <=> ADP + Orthophosphate + L-Glutamine (R00253, EC 6.3.1.2). Catalysed by glutamine synthetase: QPK07_07460, glnA (QPK07_07485).
D-Glycerate => 2-Phospho-D-glycerate. D-Glycerate + ATP <=> 2-Phospho-D-glycerate + ADP (R08572, EC 2.7.1.165). Catalysed by glycerate 2-kinase: QPK07_02040.
Acetate => Acetyl-CoA. ATP + Acetate + CoA <=> AMP + Diphosphate + Acetyl-CoA (R00235, EC 6.2.1.1). Catalysed by acetyl-CoA synthetase: QPK07_07145, acs (QPK07_11130).
4-Hydroxy-2-oxoglutarate <=> Pyruvate + Glyoxylate (R00470, EC 4.1.3.42). Catalysed by 2-dehydro-3-deoxyphosphogluconate aldolase / (4S)-4-hydroxy-2-oxoglutarate aldolase: QPK07_11905.
N-Formylderivatives => Formate. 10-Formyltetrahydrofolate + H2O <=> Formate + Tetrahydrofolate (R00944, EC 3.5.1.10). Catalysed by formyltetrahydrofolate deformylase: purU (QPK07_15025).

[Modules complete in this genome]
Glycine cleavage system (M00621)
